Organism: Citreimonas salinaria. Proteins placed by automatic annotation (unreviewed entries).

Member: pyrroloquinoline-quinone synthase (EC 1.3.3.11). Genes: pqqC (SAMN05444340_101447, A0A1H3FHJ6)
  6-(2-amino-2-carboxyethyl)-7,8-dioxo-1,2,3,4,7,8-hexahydroquinoline-2,4-dicarboxylate + 3 O2 = pyrroloquinoline quinone + 2 H2O2 + 2 H2O + H(+) [RHEA:10692]
Other members. Genes: pqqB (SAMN05444340_101448, A0A1H3FIB3), SAMN05444340_101445 (A0A1H3FJA3), SAMN05444340_101450 (A0A1H3FK82)

Pathway: pyrroloquinoline quinone biosynthesis (cofactor biosynthesis) in Citreimonas salinaria.
